Pathway: Virion - Lassa virus and SFTS virus - Oncorhynchus kisutch (coho salmon)
KEGG pathway oki03273
Organism: Oncorhynchus kisutch (coho salmon) (Eukaryotes > Animals > Fishes > other Teleostei)
Genes are placed on KEGG's reference pathway by orthology. The organism may not use every step.
Class: Genetic Information Processing > Information processing in viruses

Genes:
- 109869016: dystroglycan [K06265]
- dag1 (109883770): dystroglycan [K06265]
- 109899960: dystroglycan-like [K06265]
- 109907719: dystroglycan-like [K06265]
- 109872237: transferrin receptor protein 1 [K06503]
- tfrc (109899240): transferrin receptor protein 1 isoform X1 [K06503]
- 109909891: transferrin receptor protein 1-like [K06503]
- lamp2 (109864879): lysosome-associated membrane glycoprotein 2 isoform X1 [K06528]
- 109870481: lysosome-associated membrane glycoprotein 1-like isoform X1 [K06528]
- 109871432: lysosome-associated membrane glycoprotein 1 [K06528]
- 109885576: lysosome-associated membrane glycoprotein 1-like [K06528]
- 109885578: lysosome-associated membrane glycoprotein 1-like [K06528]
- 109905313: lysosome-associated membrane glycoprotein 2 isoform X1 [K06528]
- 116352782: C-type lectin domain family 4 member M-like isoform X1 [K06563]
- 116362671: C-type lectin domain family 4 member M-like isoform X1 [K06563]
- 109880914: neuropilin-2-like isoform X1 [K06819]
- 109885032: LOW QUALITY PROTEIN: neuropilin-2 [K06819]
- nrp2a (109890705): neuropilin-2 isoform X1 [K06819]
- 109906663: neuropilin-2-like isoform X1 [K06819]
- 109865030: myosin-10-like isoform X1 [K10352]
- 109865302: myosin-10 isoform X1 [K10352]
- 109865816: myosin-9 isoform X1 [K10352]
- myh11a (109885251): myosin-11-like isoform X1 [K10352]
- 109885559: myosin-11-like isoform X1 [K10352]
- 109886934: myosin-11-like isoform X1 [K10352]
- 109887921: myosin-9-like isoform X1 [K10352]
- 109888419: myosin-9-like isoform X1 [K10352]
- 109891959: myosin-10 isoform X1 [K10352]
- 109893502: myosin-9 isoform X1 [K10352]
- 109898615: myosin-10-like isoform X1 [K10352]
- 116352994: LOW QUALITY PROTEIN: myosin-11-like [K10352]
- 109864935: protocadherin-1 isoform X1 [K16498]
- pcdh20l (109865011): protocadherin-20 [K16498]
- 109865042: protocadherin-11 X-linked-like isoform X1 [K16498]
- 109872688: protocadherin-1 [K16498]
- 109886246: protocadherin-9 [K16498]
- pcdh7a (109886561): LOW QUALITY PROTEIN: protocadherin-7 [K16498]
- 109887693: protocadherin-20 [K16498]
- 109888133: LOW QUALITY PROTEIN: protocadherin-20-like [K16498]
- 109892086: protocadherin-1-like [K16498]
- 109897137: LOW QUALITY PROTEIN: protocadherin-7-like [K16498]
- 109904949: protocadherin-11 X-linked isoform X1 [K16498]
- pcdh7 (109906621): protocadherin-7 isoform X1 [K16498]
- 116371470: protocadherin-7-like [K16498]
